GMP biosynthesis in Cytospora leucostoma

Class: Purine metabolism. Proteins placed by automatic annotation (unreviewed entries).

Sub-pathway: GMP from XMP (L-Gln route)
Step 1 of 1: GMP synthase (glutamine-hydrolyzing) (EC 6.3.5.2). Genes: VPNG_09190 (A0A423VUD0)
  XMP + L-glutamine + ATP + H2O = GMP + L-glutamate + AMP + diphosphate + 2 H(+) [RHEA:11680]
